Target: Ccny
Organism: Rattus norvegicus (translated from human by orthology)
Evidence: text mining, prediction, high-throughput screens or automatic expansion of pathway diagrams; not curated as such by hand
Identifier: A0A8I5ZU57

Text-mined or predicted regulation:
1. F7FJ32 acts on Ccny [NetworKIN; PMID 17570479]
2. Prkg1 acts on Ccny [NetworKIN; PMID 17570479]
3. Rps6ka1 acts on Ccny [NetworKIN; PMID 17570479]
4. Myc (Myc proto-oncogene protein) induces transcription of Ccny [ExTRI, ReMap, DoRothEA confidence D; PMID 18060517]
5. Transcription factors without a cited paper, each regulates transcription of Ccny: A0A0G2K331, A0A8I6ADX8, A6HC66, A6K7B1, A6KCI3, Adnp, Arid3a, Arnt, Atf7, Batf, Bmal1, Clock, Elf3, Epas1, Fosl1, Foxo1, Gata1, Hmbox1, Hnf4g, Ikzf1, Jun, Jund, Mafb, Mafg, Max, Myod1, Nfic, Nr2f2, Nr3c1, Nr4a1, Pgr, Pknox1, Q6MG87, Runx2, Runx3, Satb1, Setdb1, Sox6, Spi1, Tal1, Tcf12, Tead4, Terf1, Terf2, Zeb2, Zfp644, Znf143, Znf24 [ReMap, DoRothEA confidence D]; A0A8I5ZMQ8, A6IHU9, E2f4, Egr1, Esr1, Ets1, Foxa1, Foxp1, Gata3, Tfap2c [PAZAR, DoRothEA confidence D]; Ascl1 [HOCOMOCO, ReMap, DoRothEA confidence C]; Fos, Gata2, Hnf4a, Zfp263 [PAZAR, ReMap, DoRothEA confidence B]; Meis2 [JASPAR, ReMap, DoRothEA confidence C]